Organism: Homo sapiens
Evidence: text mining, prediction, high-throughput screens or automatic expansion of pathway diagrams; not curated as such by hand

Text-mined or predicted regulation:
1. Transcription factors without a cited paper, each regulates transcription of [this gene product]: CTCF, GATA2, GATA3 [PAZAR, DoRothEA confidence D]

Target: TMEM207
Identifier: Q6UWW9
Protein name: Transmembrane protein 207